# Protein biosynthesis > ribosome biogenesis > large ribosomal subunit (LSU) > LSU processome > pre-60S ribosomal subunit nuclear assembly > assembly factor (SMO4)

Organism: Cucumis sativus
Source: MapMan bin assignment (MapMan store resource 536)

Genes assigned to this bin (1):
- csav3_5g010730

Identifier: 17.1.2.2.1.8
Parent bin: Protein biosynthesis > ribosome biogenesis > large ribosomal subunit (LSU) > LSU processome > pre-60S ribosomal subunit nuclear assembly
